S-adenosylmethioninamine biosynthesis in Acetobacter okinawensis

Class: Amine and polyamine biosynthesis. Proteins placed by automatic annotation (unreviewed entries).

Sub-pathway: S-adenosylmethioninamine from S-adenosyl-L-methionine
Step 1 of 1: adenosylmethionine decarboxylase (EC 4.1.1.50). Genes: speH (HK26_07070, A0A252BS73)
  S-adenosyl-L-methionine + H(+) = S-adenosyl 3-(methylsulfanyl)propylamine + CO2 [RHEA:15981]
